Organism: Eragrostis curvula
Source: MapMan bin assignment (PLAZA 5.0) (part 1 of 2)

C2C2 transcription factor superfamily (103):
EJB05_11697, EJB05_23776, EJB05_08033, EJB05_27400, EJB05_36770, EJB05_00693, EJB05_00679, EJB05_38501, EJB05_55522, EJB05_26093, EJB05_33030, EJB05_56702, EJB05_33567, EJB05_04640, EJB05_24890, EJB05_32484, EJB05_20872, EJB05_45335, EJB05_00691, EJB05_56666, EJB05_22086, EJB05_08343, EJB05_41121, EJB05_26090, EJB05_03085,
EJB05_00689, EJB05_14956, EJB05_48576, EJB05_32267, EJB05_30609, EJB05_04693, EJB05_14943, EJB05_36475, EJB05_33053, EJB05_41321, EJB05_23424, EJB05_50164, EJB05_36381, EJB05_38888, EJB05_51496, EJB05_49388, EJB05_07545, EJB05_20572, EJB05_35755, EJB05_36405, EJB05_03815, EJB05_22664, EJB05_50573, EJB05_46220, EJB05_43649,
EJB05_02435, EJB05_07156, EJB05_19892, EJB05_26092, EJB05_19308, EJB05_02481, EJB05_40965, EJB05_38547, EJB05_53436, EJB05_45257, EJB05_00688, EJB05_04911, EJB05_23902, EJB05_23781, EJB05_38928, EJB05_19825, EJB05_04674, EJB05_05613, EJB05_00253, EJB05_51840, EJB05_20898, EJB05_38553, EJB05_20564, EJB05_19040, EJB05_19683,
EJB05_38905, EJB05_45324, EJB05_10660, EJB05_17551, EJB05_20565, EJB05_34288, EJB05_17542, EJB05_25286, EJB05_00682, EJB05_00681, EJB05_20843, EJB05_22083, EJB05_06627, EJB05_30588, EJB05_05151, EJB05_04651, EJB05_02809, EJB05_26089, EJB05_17011, EJB05_40192, EJB05_05391, EJB05_45167, EJB05_48026, EJB05_01435, EJB05_52083,
EJB05_00200, EJB05_00690, EJB05_52084

Transcription factor (9):
EJB05_57258, EJB05_52874, EJB05_21405, EJB05_19977, EJB05_46984, EJB05_45454, EJB05_02361, EJB05_38083, EJB05_52790

Transcription factor (6):
EJB05_10469, EJB05_21136, EJB05_37683, EJB05_48386, EJB05_53474, EJB05_56469

Transcription factor (64):
EJB05_00377, EJB05_00927, EJB05_00935, EJB05_02037, EJB05_02203, EJB05_02206, EJB05_03576, EJB05_03804, EJB05_04943, EJB05_05322, EJB05_07192, EJB05_07714, EJB05_11282, EJB05_11309, EJB05_11494, EJB05_11521, EJB05_13469, EJB05_18216, EJB05_18729, EJB05_18733, EJB05_19513, EJB05_20221, EJB05_20461, EJB05_22475, EJB05_25621,
EJB05_25622, EJB05_25623, EJB05_25624, EJB05_25625, EJB05_25626, EJB05_25627, EJB05_25628, EJB05_27819, EJB05_27822, EJB05_28083, EJB05_28099, EJB05_28199, EJB05_28202, EJB05_28221, EJB05_28222, EJB05_29330, EJB05_29634, EJB05_29808, EJB05_29809, EJB05_34418, EJB05_34420, EJB05_35596, EJB05_35974, EJB05_35976, EJB05_40732,
EJB05_40740, EJB05_41525, EJB05_46411, EJB05_48235, EJB05_48906, EJB05_51504, EJB05_52222, EJB05_52846, EJB05_52914, EJB05_53342, EJB05_53728, EJB05_54881, EJB05_55013, EJB05_57495

Transcription factor (24):
EJB05_03656 EJB05_04067 EJB05_04558 EJB05_06474 EJB05_07476 EJB05_07939 EJB05_10907 EJB05_15267 EJB05_15325 EJB05_16011 EJB05_16981 EJB05_17084 EJB05_17766 EJB05_21481 EJB05_24970 EJB05_39663 EJB05_41217 EJB05_41297 EJB05_42259 EJB05_43289 EJB05_43296 EJB05_47806 EJB05_47827 EJB05_55453

Transcription factor (60):
EJB05_01506, EJB05_01507, EJB05_02795, EJB05_02797, EJB05_07540, EJB05_07767, EJB05_08446, EJB05_08462, EJB05_10211, EJB05_11250, EJB05_11410, EJB05_13740, EJB05_14498, EJB05_14800, EJB05_15815, EJB05_16378, EJB05_16423, EJB05_17111, EJB05_17900, EJB05_18001, EJB05_18010, EJB05_18179, EJB05_18205, EJB05_21707, EJB05_25568,
EJB05_26087, EJB05_30583, EJB05_30605, EJB05_30642, EJB05_30646, EJB05_30864, EJB05_30975, EJB05_30976, EJB05_30978, EJB05_32430, EJB05_34008, EJB05_37622, EJB05_37707, EJB05_38445, EJB05_39306, EJB05_39597, EJB05_42229, EJB05_44253, EJB05_44263, EJB05_45624, EJB05_46068, EJB05_48069, EJB05_48951, EJB05_50583, EJB05_50993,
EJB05_51001, EJB05_51077, EJB05_51141, EJB05_53193, EJB05_53197, EJB05_54418, EJB05_55068, EJB05_56013, EJB05_56132, EJB05_56464

Transcription factor (137):
EJB05_11489, EJB05_07248, EJB05_56119, EJB05_34567, EJB05_54100, EJB05_54696, EJB05_25581, EJB05_43253, EJB05_16719, EJB05_44172, EJB05_52817, EJB05_46046, EJB05_51072, EJB05_43936, EJB05_25783, EJB05_52194, EJB05_34329, EJB05_48390, EJB05_17619, EJB05_42535, EJB05_20497, EJB05_29232, EJB05_53367, EJB05_47699, EJB05_25660,
EJB05_53118, EJB05_00325, EJB05_44037, EJB05_16012, EJB05_30234, EJB05_06025, EJB05_56957, EJB05_56960, EJB05_54099, EJB05_30283, EJB05_54980, EJB05_00334, EJB05_03438, EJB05_25643, EJB05_17937, EJB05_44714, EJB05_04155, EJB05_25661, EJB05_25694, EJB05_43516, EJB05_56111, EJB05_17936, EJB05_14916, EJB05_25663, EJB05_40277,
EJB05_25592, EJB05_06024, EJB05_07378, EJB05_51084, EJB05_21517, EJB05_44129, EJB05_22798, EJB05_43493, EJB05_25692, EJB05_56952, EJB05_03827, EJB05_20467, EJB05_03817, EJB05_52193, EJB05_35762, EJB05_50346, EJB05_41020, EJB05_48756, EJB05_53368, EJB05_02932, EJB05_25689, EJB05_47198, EJB05_53928, EJB05_20481, EJB05_25594,
EJB05_50220, EJB05_41030, EJB05_19123, EJB05_24556, EJB05_47172, EJB05_43930, EJB05_43927, EJB05_16515, EJB05_24555, EJB05_43932, EJB05_55440, EJB05_19162, EJB05_04314, EJB05_31030, EJB05_14915, EJB05_55984, EJB05_55451, EJB05_35876, EJB05_00306, EJB05_20454, EJB05_43935, EJB05_07406, EJB05_47598, EJB05_43931, EJB05_31132,
EJB05_25593, EJB05_31021, EJB05_11502, EJB05_47703, EJB05_43933, EJB05_20482, EJB05_11498, EJB05_50347, EJB05_41978, EJB05_11566, EJB05_20494, EJB05_11493, EJB05_07691, EJB05_38372, EJB05_37602, EJB05_06054, EJB05_56955, EJB05_52815, EJB05_11458, EJB05_06398, EJB05_37736, EJB05_18366, EJB05_08755, EJB05_25693, EJB05_06396,
EJB05_14918, EJB05_41548, EJB05_19473, EJB05_20282, EJB05_25571, EJB05_00324, EJB05_14919, EJB05_53122, EJB05_32814, EJB05_43934, EJB05_02962, EJB05_54682

Transcription factor (37):
EJB05_58107, EJB05_05118, EJB05_36435, EJB05_24417, EJB05_16014, EJB05_41988, EJB05_17956, EJB05_08027, EJB05_01945, EJB05_06954, EJB05_31085, EJB05_17855, EJB05_09946, EJB05_52139, EJB05_40040, EJB05_42777, EJB05_09345, EJB05_27987, EJB05_32169, EJB05_29786, EJB05_32143, EJB05_41582, EJB05_36436, EJB05_11548, EJB05_32168,
EJB05_17700, EJB05_58108, EJB05_03155, EJB05_06802, EJB05_18670, EJB05_40032, EJB05_11549, EJB05_10501, EJB05_28002, EJB05_02039, EJB05_19432, EJB05_46880

Transcription factor (193):
EJB05_01697, EJB05_10495, EJB05_09320, EJB05_24129, EJB05_39119, EJB05_02043, EJB05_39115, EJB05_11249, EJB05_29664, EJB05_13413, EJB05_35601, EJB05_55307, EJB05_38812, EJB05_29794, EJB05_47613, EJB05_11186, EJB05_06428, EJB05_55167, EJB05_25101, EJB05_24266, EJB05_16428, EJB05_30183, EJB05_18165, EJB05_27778, EJB05_33110,
EJB05_56668, EJB05_06453, EJB05_57896, EJB05_00125, EJB05_52674, EJB05_56811, EJB05_11187, EJB05_48923, EJB05_08235, EJB05_46635, EJB05_06431, EJB05_38552, EJB05_17442, EJB05_55150, EJB05_02195, EJB05_57898, EJB05_37623, EJB05_04212, EJB05_39150, EJB05_52827, EJB05_57300, EJB05_56812, EJB05_12562, EJB05_46552, EJB05_51311,
EJB05_01678, EJB05_30221, EJB05_35550, EJB05_58036, EJB05_20570, EJB05_02179, EJB05_43288, EJB05_50713, EJB05_29796, EJB05_29666, EJB05_17489, EJB05_09342, EJB05_06427, EJB05_55332, EJB05_20998, EJB05_22704, EJB05_56504, EJB05_35583, EJB05_11190, EJB05_18201, EJB05_42131, EJB05_08170, EJB05_55156, EJB05_55151, EJB05_46459,
EJB05_24155, EJB05_55164, EJB05_29667, EJB05_30187, EJB05_39132, EJB05_29660, EJB05_55148, EJB05_23285, EJB05_40318, EJB05_38317, EJB05_43613, EJB05_05601, EJB05_10100, EJB05_36334, EJB05_06429, EJB05_18529, EJB05_18342, EJB05_28737, EJB05_11750, EJB05_53024, EJB05_53868, EJB05_32827, EJB05_55155, EJB05_11191, EJB05_55131,
EJB05_50712, EJB05_23975, EJB05_43000, EJB05_32012, EJB05_57303, EJB05_55146, EJB05_41251, EJB05_35570, EJB05_08626, EJB05_42477, EJB05_19275, EJB05_10102, EJB05_43977, EJB05_10503, EJB05_21296, EJB05_10333, EJB05_23627, EJB05_05697, EJB05_24156, EJB05_17441, EJB05_23971, EJB05_23289, EJB05_20729, EJB05_13169, EJB05_24154,
EJB05_38842, EJB05_29433, EJB05_10165, EJB05_29432, EJB05_29668, EJB05_08113, EJB05_41944, EJB05_48028, EJB05_32862, EJB05_24219, EJB05_32192, EJB05_56503, EJB05_06805, EJB05_48327, EJB05_35757, EJB05_29831, EJB05_20030, EJB05_37910, EJB05_00415, EJB05_40891, EJB05_11189, EJB05_43884, EJB05_37694, EJB05_55137, EJB05_07515,
EJB05_18524, EJB05_29662, EJB05_32007, EJB05_53335, EJB05_52853, EJB05_40289, EJB05_27804, EJB05_12555, EJB05_02044, EJB05_32254, EJB05_12634, EJB05_42202, EJB05_14548, EJB05_30188, EJB05_52467, EJB05_37720, EJB05_23615, EJB05_36524, EJB05_50335, EJB05_06168, EJB05_14576, EJB05_19148, EJB05_03876, EJB05_24222, EJB05_08302,
EJB05_29657, EJB05_06806, EJB05_22003, EJB05_11188, EJB05_53876, EJB05_45300, EJB05_13163, EJB05_38747, EJB05_24051, EJB05_22397, EJB05_56505, EJB05_36358, EJB05_39118, EJB05_53348, EJB05_43591, EJB05_51217, EJB05_24268, EJB05_55144

Transcription factor (30):
EJB05_03313, EJB05_03738, EJB05_12397, EJB05_17895, EJB05_17906, EJB05_24537, EJB05_24572, EJB05_25303, EJB05_27274, EJB05_27282, EJB05_27291, EJB05_27863, EJB05_30952, EJB05_35473, EJB05_38133, EJB05_38134, EJB05_38470, EJB05_39973, EJB05_41054, EJB05_41066, EJB05_41810, EJB05_42226, EJB05_43522, EJB05_43534, EJB05_47527,
EJB05_47529, EJB05_48066, EJB05_48316, EJB05_48361, EJB05_53123

Transcription factor (8):
EJB05_16893, EJB05_00321, EJB05_04174, EJB05_16942, EJB05_36843, EJB05_47843, EJB05_47369, EJB05_04164

MYB transcription factor superfamily (230):
EJB05_00661, EJB05_00663, EJB05_00716, EJB05_01011, EJB05_01022, EJB05_01368, EJB05_02063, EJB05_02604, EJB05_02611, EJB05_03653, EJB05_04009, EJB05_04299, EJB05_04318, EJB05_04826, EJB05_05524, EJB05_05602, EJB05_05855, EJB05_05862, EJB05_06141, EJB05_06290, EJB05_06794, EJB05_06823, EJB05_06866, EJB05_07019, EJB05_07386,
EJB05_08063, EJB05_08142, EJB05_08591, EJB05_08615, EJB05_09318, EJB05_09844, EJB05_10470, EJB05_10490, EJB05_10914, EJB05_11016, EJB05_11055, EJB05_11075, EJB05_11089, EJB05_12449, EJB05_12617, EJB05_12620, EJB05_12933, EJB05_13986, EJB05_14001, EJB05_14565, EJB05_14593, EJB05_14605, EJB05_15678, EJB05_15700, EJB05_15866,
EJB05_16288, EJB05_17149, EJB05_17246, EJB05_17322, EJB05_17536, EJB05_17573, EJB05_17792, EJB05_18343, EJB05_18393, EJB05_18420, EJB05_18718, EJB05_18726, EJB05_18899, EJB05_19223, EJB05_19516, EJB05_19532, EJB05_19600, EJB05_19607, EJB05_19632, EJB05_19682, EJB05_20182, EJB05_20417, EJB05_20584, EJB05_20585, EJB05_20586,
EJB05_21332, EJB05_21354, EJB05_21556, EJB05_21561, EJB05_23357, EJB05_23989, EJB05_24364, EJB05_24543, EJB05_25305, EJB05_25501, EJB05_25707, EJB05_25761, EJB05_25797, EJB05_25837, EJB05_27313, EJB05_28421, EJB05_29773, EJB05_29818, EJB05_29834, EJB05_29858, EJB05_29893, EJB05_30275, EJB05_30860, EJB05_30914, EJB05_31045,
EJB05_31078, EJB05_31133, EJB05_31187, EJB05_31214, EJB05_31405, EJB05_31407, EJB05_31665, EJB05_32317, EJB05_32325, EJB05_32330, EJB05_32331, EJB05_32706, EJB05_32807, EJB05_32813, EJB05_32926, EJB05_33391, EJB05_33392, EJB05_33408, EJB05_33410, EJB05_33411, EJB05_33452, EJB05_33453, EJB05_33458, EJB05_33459, EJB05_33460,
EJB05_33461, EJB05_33978, EJB05_34088, EJB05_34335, EJB05_34337, EJB05_35756, EJB05_35794, EJB05_35861, EJB05_35862, EJB05_36086, EJB05_36111, EJB05_36373, EJB05_36484, EJB05_36608, EJB05_37386, EJB05_37401, EJB05_37621, EJB05_37691, EJB05_38481, EJB05_38567, EJB05_38569, EJB05_39440, EJB05_39456, EJB05_39475, EJB05_39551,
EJB05_39567, EJB05_40047, EJB05_40151, EJB05_40847, EJB05_40880, EJB05_41045, EJB05_41075, EJB05_41158, EJB05_41173, EJB05_41491, EJB05_41505, EJB05_41649, EJB05_41699, EJB05_41790, EJB05_41791, EJB05_41858, EJB05_41890, EJB05_41906, EJB05_41932, EJB05_41973, EJB05_42490, EJB05_42519, EJB05_42921, EJB05_42955, EJB05_43672,
EJB05_43899, EJB05_43907, EJB05_44246, EJB05_44255, EJB05_44264, EJB05_44276, EJB05_44824, EJB05_45354, EJB05_45644, EJB05_45790, EJB05_45979, EJB05_45983, EJB05_46640, EJB05_47184, EJB05_47458, EJB05_47482, EJB05_47738, EJB05_47769, EJB05_47796, EJB05_48619, EJB05_48635, EJB05_48927, EJB05_48931, EJB05_48942, EJB05_48978,
EJB05_48990, EJB05_49562, EJB05_49563, EJB05_49706, EJB05_49725, EJB05_49909, EJB05_49923, EJB05_51138, EJB05_51242, EJB05_51802, EJB05_51824, EJB05_51825, EJB05_51945, EJB05_51949, EJB05_51958, EJB05_51966, EJB05_52345, EJB05_52350, EJB05_52542, EJB05_52575, EJB05_54093, EJB05_54136, EJB05_54630, EJB05_54776, EJB05_54822,
EJB05_55474, EJB05_55831, EJB05_56805, EJB05_57571, EJB05_57623

Transcription factor (18):
EJB05_25557, EJB05_48636, EJB05_38526, EJB05_19655, EJB05_23721, EJB05_51857, EJB05_48605, EJB05_39420, EJB05_17476, EJB05_39005, EJB05_37753, EJB05_38147, EJB05_36541, EJB05_20561, EJB05_08270, EJB05_17179, EJB05_23713, EJB05_52099

Transcription factor (18):
EJB05_02384, EJB05_06622, EJB05_10340, EJB05_10668, EJB05_16914, EJB05_17449, EJB05_17474, EJB05_18329, EJB05_19678, EJB05_24601, EJB05_29313, EJB05_35709, EJB05_35741, EJB05_36537, EJB05_36539, EJB05_36834, EJB05_40268, EJB05_56710

WRKY transcription factor activity (128):
EJB05_29907 EJB05_36037 EJB05_13029 EJB05_29909 EJB05_42651 EJB05_36031 EJB05_36055 EJB05_03654 EJB05_43475 EJB05_00609 EJB05_18573 EJB05_17090 EJB05_36054 EJB05_06052 EJB05_01999 EJB05_05330 EJB05_17201 EJB05_19623 EJB05_46303 EJB05_16105 EJB05_48479 EJB05_46131 EJB05_36032 EJB05_58016 EJB05_36035
EJB05_56080 EJB05_43024 EJB05_46302 EJB05_01996 EJB05_29908 EJB05_29855 EJB05_16965 EJB05_08712 EJB05_05584 EJB05_25183 EJB05_01997 EJB05_04018 EJB05_36039 EJB05_18570 EJB05_18608 EJB05_08737 EJB05_36474 EJB05_09601 EJB05_43019 EJB05_18568 EJB05_17760 EJB05_36319 EJB05_36042 EJB05_10533 EJB05_18607
EJB05_30962 EJB05_38502 EJB05_36660 EJB05_36040 EJB05_00594 EJB05_52930 EJB05_29857 EJB05_01998 EJB05_08713 EJB05_06837 EJB05_36320 EJB05_57279 EJB05_41736 EJB05_36034 EJB05_23199 EJB05_34011 EJB05_01428 EJB05_40519 EJB05_04361 EJB05_04578 EJB05_13111 EJB05_17086 EJB05_00051 EJB05_36158 EJB05_43018
EJB05_29903 EJB05_46154 EJB05_02000 EJB05_11545 EJB05_56446 EJB05_30209 EJB05_42652 EJB05_36894 EJB05_17095 EJB05_36048 EJB05_42653 EJB05_47764 EJB05_14524 EJB05_52954 EJB05_19005 EJB05_52933 EJB05_42654 EJB05_37689 EJB05_50505 EJB05_31119 EJB05_27882 EJB05_18559 EJB05_56483 EJB05_39399 EJB05_43025
EJB05_34914 EJB05_29856 EJB05_36038 EJB05_17524 EJB05_01995 EJB05_48463 EJB05_36159 EJB05_29869 EJB05_52931 EJB05_24609 EJB05_18569 EJB05_06778 EJB05_05211 EJB05_55810 EJB05_17616 EJB05_36033 EJB05_56484 EJB05_39454 EJB05_37680 EJB05_29848 EJB05_32832 EJB05_06751 EJB05_52932 EJB05_36036 EJB05_51581
EJB05_51483 EJB05_28413 EJB05_29905

Transcription factor (11):
EJB05_00862, EJB05_07486, EJB05_18044, EJB05_19395, EJB05_21725, EJB05_27995, EJB05_28015, EJB05_41720, EJB05_51362, EJB05_51371, EJB05_51574

MapMan bin: RNA biosynthesis > transcriptional regulation
Identifier: 15.5
Parent bin: RNA biosynthesis
Child terms with annotated genes: RNA biosynthesis > transcriptional regulation > C2C2 transcription factor superfamily (103); RNA biosynthesis > transcriptional regulation > transcription factor (E2F) (9); RNA biosynthesis > transcriptional regulation > transcription factor (EIL) (6); RNA biosynthesis > transcriptional regulation > transcription factor (GRAS) (64); RNA biosynthesis > transcriptional regulation > transcription factor (HSF) (24); RNA biosynthesis > transcriptional regulation > transcription factor (MADS/AGL) (60); RNA biosynthesis > transcriptional regulation > transcription factor (C2H2-ZF) (137); RNA biosynthesis > transcriptional regulation > transcription factor (C3H-ZF) (37); RNA biosynthesis > transcriptional regulation > transcription factor (NAC) (193); RNA biosynthesis > transcriptional regulation > transcription factor (SBP) (30); RNA biosynthesis > transcriptional regulation > transcription factor (TCP) (8); RNA biosynthesis > transcriptional regulation > MYB  transcription factor superfamily (230); RNA biosynthesis > transcriptional regulation > transcription factor (Trihelix) (18); RNA biosynthesis > transcriptional regulation > transcription factor (TUB) (18); RNA biosynthesis > transcriptional regulation > WRKY transcription factor activity (128); RNA biosynthesis > transcriptional regulation > transcription factor (ARR-B) (11); RNA biosynthesis > transcriptional regulation > transcription factor (AS2/LOB) (43); RNA biosynthesis > transcriptional regulation > transcription factor (ARID) (5); RNA biosynthesis > transcriptional regulation > transcription factor (CAMTA) (8); RNA biosynthesis > transcriptional regulation > transcription factor (ELF3) (2); RNA biosynthesis > transcriptional regulation > transcription factor (GeBP) (4); RNA biosynthesis > transcriptional regulation > transcription factor (PHD) (10); RNA biosynthesis > transcriptional regulation > Homeobox  transcription factor superfamily (127); RNA biosynthesis > transcriptional regulation > transcription factor (bHLH) (220); RNA biosynthesis > transcriptional regulation > transcription factor (S1Fa) (1); RNA biosynthesis > transcriptional regulation > transcription factor (BBR/BPC) (1); RNA biosynthesis > transcriptional regulation > transcription factor (BSD) (10); RNA biosynthesis > transcriptional regulation > transcription factor (VOZ) (2); RNA biosynthesis > transcriptional regulation > transcription factor (OFP) (19); RNA biosynthesis > transcriptional regulation > phosphatase-type transcription factor (DBP) (9); RNA biosynthesis > transcriptional regulation > transcription factor (BZR) (9); RNA biosynthesis > transcriptional regulation > transcription factor (LFY) (1); RNA biosynthesis > transcriptional regulation > transcription factor (LIM) (6); RNA biosynthesis > transcriptional regulation > bZIP  transcription factor superfamily (116); RNA biosynthesis > transcriptional regulation > transcription factor (HRT) (1); RNA biosynthesis > transcriptional regulation > transcription factor (PLATZ) (31); RNA biosynthesis > transcriptional regulation > transcription factor (ULT) (1); RNA biosynthesis > transcriptional regulation > transcription factor (TIFY) (15); RNA biosynthesis > transcriptional regulation > transcription factor (FRS/FRF) (88); RNA biosynthesis > transcriptional regulation > transcription factor (SRS) (5); RNA biosynthesis > transcriptional regulation > transcription factor (HUA2) (2); RNA biosynthesis > transcriptional regulation > transcription factor (DPB3) (2); RNA biosynthesis > transcriptional regulation > NF-Y transcription factor complex (22); RNA biosynthesis > transcriptional regulation > B3  transcription factor superfamily (73); RNA biosynthesis > transcriptional regulation > GRF-GIF transcription factor complex (17); RNA biosynthesis > transcriptional regulation > transcriptional repression (32); RNA biosynthesis > transcriptional regulation > transcriptional co-activator (BET/GTE) (18); RNA biosynthesis > transcriptional regulation > transcriptional co-activator (P15) (5); RNA biosynthesis > transcriptional regulation > transcriptional co-regulator (Pirin) (4); RNA biosynthesis > transcriptional regulation > NIN-like  transcription factor superfamily (16); RNA biosynthesis > transcriptional regulation > AP2/ERF  transcription factor superfamily (87); RNA biosynthesis > transcriptional regulation > AHL transcription factor superfamily (20); RNA biosynthesis > transcriptional regulation > transcription factor (TCX/CPP) (13)
